PlantSEED subsystem: Riboflavin, FMN and FAD biosynthesis

Organism: Citrus sinensis. PlantSEED functional roles with their genes and reactions; genes were assigned by protein similarity to curated Arabidopsis enzymes.

GTP cyclohydrolase II (EC 3.5.4.25)
  genes: orange1.1g008469m, orange1.1g008849m, orange1.1g009309m
  3 H2O + GTP => PPi + Formate + 2 H+ + 2,5-Diamino-6-(5'-phosphoribosylamino)-4-pyrimidineone
Diaminohydroxyphosphoribosylaminopyrimidine deaminase (EC 3.5.4.26)
  genes: orange1.1g031956m, orange1.1g014311m, orange1.1g039210m
  H2O + H+ + 2,5-Diamino-6-(5'-phosphoribosylamino)-4-pyrimidineone => NH3 + 5-Amino-6--5-phosphoribosylaminouracil
5-amino-6-(5-phosphoribosylamino)uracil reductase (EC 1.1.1.193)
  genes: orange1.1g031956m, orange1.1g014311m, orange1.1g039210m
  NADP + 5-Amino-6--5-phosphoribitylaminouracil <=> NADPH + H+ + 5-Amino-6--5-phosphoribosylaminouracil
6,7-dimethyl-8-ribityllumazine synthase (EC 2.5.1.78)
  genes: orange1.1g027801m
  4--1-D-Ribitylamino-5-aminouracil + 3-4-dihydroxy-2-butanone4-phosphate => 2 H2O + Phosphate + 6-7-Dimethyl-8--1-D-ribityllumazine
Riboflavin synthase eubacterial/eukaryotic (EC 2.5.1.9)
  genes: orange1.1g023449m
  2 6-7-Dimethyl-8--1-D-ribityllumazine => Riboflavin + 4--1-D-Ribitylamino-5-aminouracil
Riboflavin kinase (EC 2.7.1.26)
  genes: orange1.1g016755m
  ATP + Riboflavin <=> ADP + FMN + H+
FMN adenylyltransferase (EC 2.7.7.2)
  genes: orange1.1g016934m
  ATP + FMN + H+ <=> PPi + FAD
FMN adenylyltransferase, type 2 eukaryotic (EC 2.7.7.2)
  genes: orange1.1g030189m
  ATP + FMN + H+ <=> PPi + FAD
FAD pyrophosphatase (EC 3.6.1.18)
  genes: orange1.1g022283m
  H2O + FAD => AMP + FMN + 2 H+
FMN hydrolase, high substrate specificity (EC 3.1.3.-)
  genes: orange1.1g028576m
  H2O + FMN => Phosphate + Riboflavin
3,4-dihydroxy-2-butanone 4-phosphate synthase (EC 4.1.99.12)
  genes: orange1.1g008469m, orange1.1g008849m, orange1.1g009309m
  D-Ribulose5-phosphate => Formate + H+ + 3-4-dihydroxy-2-butanone4-phosphate

Class: Cofactors

MetaCyc pathways covered: flavin biosynthesis I (bacteria and plants)